Herbaspirillum sp. DW155
========================

Carbohydrate-active enzymes of this genome, by CAZy family (locus or protein name [GenBank protein]).
Taxonomy ID: 3095609
Lineage: cellular organisms; Bacteria; Pseudomonadati; Pseudomonadota; Betaproteobacteria; Burkholderiales; Oxalobacteraceae; Herbaspirillum; unclassified Herbaspirillum
Glycoside Hydrolases (GH) in 33 proteins; GlycosylTransferases (GT) in 34 proteins; Carbohydrate Esterases (CE) in 4 proteins; Carbohydrate-Binding Modules (CBM) in 7 proteins

GH3 (2): HBDW_18170 (NagZ) [BEV15029.1]; HBDW_49110 (BglX) [BEV18123.1]
GH8 (1): HBDW_11720 (BcsZ) [BEV14384.1]
GH13 (1): HBDW_26810 (TreY) [BEV15893.1]
GH15 (1): HBDW_01980 [BEV13410.1]
GH23 (5): HBDW_36910 [BEV16903.1]; HBDW_16890 [BEV14901.1]; HBDW_26000 [BEV15812.1]; HBDW_23530 [BEV15565.1]; HBDW_44240 [BEV17636.1]
GH23+CBM50 (1): HBDW_35540 [BEV16766.1]
GH28 (1): HBDW_14440 [BEV14656.1]
GH31 (1): HBDW_47260 [BEV17938.1]
GH42 (1): HBDW_02350 [BEV13447.1]
GH73 (1): HBDW_19830 (FlgJ) [BEV15195.1]
GH77 (1): HBDW_26820 (MalQ) [BEV15894.1]
GH102 (1): HBDW_39930 [BEV17205.1]
GH103 (1): HBDW_08010 (MltB) [BEV14013.1]
GH104 (2): HBDW_19470 [BEV15159.1]; HBDW_41760 [BEV17388.1]
GH166+CE21 (1): HBDW_43870 [BEV17599.1]
GH186 (3): HBDW_49120 [BEV18124.1]; HBDW_40360 [BEV17248.1]; HBDW_35790 [BEV16791.1]
GHnc (5): HBDW_30330 [BEV16245.1]; HBDW_24330 [BEV15645.1]; HBDW_22150 [BEV15427.1]; HBDW_27800 (MltG) [BEV15992.1]; HBDW_48030 [BEV18015.1]
GT2 (8): HBDW_04760 [BEV13688.1]; HBDW_35780 (MdoH) [BEV16790.1]; HBDW_18610 [BEV15073.1]; HBDW_04820 [BEV13694.1]; HBDW_20220 [BEV15234.1]; HBDW_11700 (BcsA) [BEV14382.1]; HBDW_04670 [BEV13679.1]; HBDW_04770 [BEV13689.1]
GT2+GTnc (1): HBDW_04650 [BEV13677.1]
GT4 (4): HBDW_10970 [BEV14309.1]; HBDW_43820 (PelF) [BEV17594.1]; HBDW_45600 [BEV17772.1]; HBDW_19540 [BEV15166.1]
GT5 (1): HBDW_26860 (GlgA) [BEV15898.1]
GT8 (1): HBDW_36760 [BEV16888.1]
GT9 (1): HBDW_04560 (WaaC) (fragment) [BEV13668.1]
GT19 (1): HBDW_21250 (LpxB) [BEV15337.1]
GT20 (1): HBDW_01990 (OtsA) [BEV13411.1]
GT25 (1): HBDW_36790 [BEV16891.1]
GT26 (1): HBDW_18620 [BEV15074.1]
GT28 (1): HBDW_03010 (MurG) [BEV13513.1]
GT30 (1): HBDW_04580 (WaaA) [BEV13670.1]
GT41 (2): HBDW_27020 [BEV15914.1]; HBDW_30530 [BEV16265.1]
GT51 (4): HBDW_30560 (PbpC) [BEV16268.1]; HBDW_03780 (MtgA) [BEV13590.1]; HBDW_43140 [BEV17526.1]; HBDW_12830 [BEV14495.1]
GT83 (1): HBDW_20250 [BEV15237.1]
GT104 (1): HBDW_31740 (EarP) [BEV16386.1]
GT119 (2): HBDW_48020 (RodA) [BEV18014.1]; HBDW_03000 (FtsW) [BEV13512.1]
GTnc (1): HBDW_45250 [BEV17737.1]
CE4 (1): HBDW_43990 (PuuE) [BEV17611.1]
CE9 (1): HBDW_46980 (NagA) [BEV17910.1]
CE11 (1): HBDW_03080 (LpxC) [BEV13520.1]
CBM48+GH13 (4): HBDW_26850 (GlgB) [BEV15897.1]; HBDW_26840 (GlgX) [BEV15896.1]; HBDW_22610 (GlgB) [BEV15473.1]; HBDW_26830 (TreZ) [BEV15895.1]
CBM50 (2): HBDW_38860 [BEV17098.1]; HBDW_30790 [BEV16291.1]